A KEGG organism pathway
Organism: Lachnoclostridium phytofermentans (Prokaryotes > Bacteria > Clostridia > Lachnoclostridium)
Projected from a reference pathway through KEGG orthologs, so not all of it need apply to this organism.

[Genes]
Cphy_3647: preprotein translocase, SecY subunit [K03076]
Cphy_3695: preprotein translocase, SecE subunit [K03073]
Cphy_2867: preprotein translocase, SecG subunit [K03075]
Cphy_0716: protein-export membrane protein, SecD/SecF family [K12257]
Cphy_3437: preprotein translocase, YajC subunit [K03210]
Cphy_3943: 60 kDa inner membrane insertion protein [K03217]
Cphy_0256: preprotein translocase, SecA subunit [K03070; EC 7.4.2.8]
Cphy_2409: signal recognition particle protein [K03106; EC 3.6.5.4]
ffs (Cphy_R0106): SRP RNA; RNA component of signal recognition particle [K01983]
Cphy_2442: signal recognition particle-docking protein FtsY [K03110]
Cphy_1697: arsenite-activated ATPase ArsA [K01551; EC 7.3.2.7, 7.3.-.-]
Cphy_1698: Arsenite-transporting ATPase [K01551; EC 7.3.2.7, 7.3.-.-]
Cphy_2152: arsenite-activated ATPase ArsA [K01551; EC 7.3.2.7, 7.3.-.-]
Cphy_0401: sec-independent translocation protein mttA/Hcf106 [K03116]
Cphy_0400: sec-independent translocation protein mttA/Hcf106 [K03117]
Cphy_0402: Sec-independent protein translocase, TatC subunit [K03118]
Cphy_1095: signal peptidase I [K03100; EC 3.4.21.89]
Cphy_2284: signal peptidase I [K03100; EC 3.4.21.89]
Cphy_2402: signal peptidase I [K03100; EC 3.4.21.89]
Cphy_2877: signal peptidase I [K03100; EC 3.4.21.89]
Cphy_2878: signal peptidase I [K03100; EC 3.4.21.89]
Cphy_0324: peptidase A8 signal peptidase II [K03101; EC 3.4.23.36]
Cphy_2357: lipoprotein signal peptidase [K03101; EC 3.4.23.36]
Cphy_3808: putative lipoprotein signal peptidase [K03101; EC 3.4.23.36]

This pathway is Protein export - Lachnoclostridium phytofermentans.
KEGG pathway cpy03060
Class: Genetic Information Processing > Folding, sorting and degradation
